Organism: Nocardia terrae. Proteins placed by automatic annotation (unreviewed entries).

Sub-pathway: NH(3) and pyruvate from L-alanine
Step 1 of 1: alanine dehydrogenase (EC 1.4.1.1). Genes: ald (GPX89_35060, A0A7K1V7K7), ald (GPX89_40250, A0A7K1VA69)
  L-alanine + NAD(+) + H2O = pyruvate + NH4(+) + NADH + H(+) [RHEA:18405]

Pathway: L-alanine degradation via dehydrogenase pathway (amino-acid degradation) in Nocardia terrae.
